Tricarboxylic acid cycle in Caballeronia sordidicola

Class: Carbohydrate metabolism. Proteins placed by automatic annotation (unreviewed entries).

Sub-pathway: isocitrate from oxaloacetate
Step 1 of 2: citrate synthase (unknown stereospecificity) (EC 2.3.3.16); citrate (Si)-synthase (EC 2.3.3.1). Genes: AWB64_01902 (A0A158FWW2), BSU04_30345 (A0A226WUF1), PAMC26510_17175 (A0A242N5H7)
  oxaloacetate + acetyl-CoA + H2O = citrate + CoA + H(+) [RHEA:16845]
Step 1 of 2: citrate synthase (unknown stereospecificity) (EC 2.3.3.16); citrate (Si)-synthase (EC 2.3.3.1); 2-methylcitrate synthase (EC 2.3.3.5). Genes: PAMC26510_07090 (A0A242N624)
  oxaloacetate + acetyl-CoA + H2O = citrate + CoA + H(+) [RHEA:16845]
  propanoyl-CoA + oxaloacetate + H2O = (2S,3S)-2-methylcitrate + CoA + H(+) [RHEA:23780]
Step 2 of 2: aconitate hydratase (EC 4.2.1.3). Genes: BSU04_43015 (A0A226WMH6), BSU04_28195 (A0A226WVQ4), PAMC26510_21085 (A0A242MMJ7)
  citrate = D-threo-isocitrate [RHEA:10336]
Step 2 of 2: aconitate hydratase (EC 4.2.1.3); 2-methylisocitrate dehydratase (EC 4.2.1.99). Genes: AWB64_01296 (A0A158FIB9), BSU04_33515 (A0A226WU71), PAMC26510_22355 (A0A242N5C3)
  citrate = D-threo-isocitrate [RHEA:10336]
  (2S,3R)-3-hydroxybutane-1,2,3-tricarboxylate = 2-methyl-cis-aconitate + H2O [RHEA:17941]

Sub-pathway: succinate from succinyl-CoA (ligase route)
Step 1 of 1: succinate--CoA ligase (ADP-forming) (EC 6.2.1.5); succinate--CoA ligase (GDP-forming) (EC 6.2.1.4). Genes: sucD (AWB64_03875, A0A158GZY6), sucC (AWB64_03874, A0A158H0M2), sucC (BSU04_25810, A0A226WXQ4), sucC (PAMC26510_27570, A0A242MP88)
  succinate + ATP + CoA = succinyl-CoA + ADP + phosphate [RHEA:17661]
  GTP + succinate + CoA = succinyl-CoA + GDP + phosphate [RHEA:22120]

Sub-pathway: fumarate from succinate (eukaryal route)
Step 1 of 1: succinate dehydrogenase (EC 1.3.5.1). Genes: AWB64_01899 (A0A158FWY0), BSU04_20755 (A0A226WZN1), PAMC26510_17190 (A0A242N6Q4)
  a quinone + succinate = fumarate + a quinol [RHEA:40523]

Sub-pathway: (S)-malate from fumarate
Step 1 of 1: fumarate hydratase (EC 4.2.1.2). Genes: fumC (AWB64_02890, A0A158GK16), fumC (BSU04_27940, A0A226WVS1), fumC (PAMC26510_18575, A0A242MPM3)
  (S)-malate = fumarate + H2O [RHEA:12460]

Not placed at a step:
Other members. Genes: AWB64_01898 (A0A158FYP2), AWB64_03354 (A0A158GRN0), AWB64_05111 (A0A158HW59), BSU04_39735 (A0A226WNJ2), BSU04_39660 (A0A226WNL2), BSU04_28245 (A0A226WVG7), sucD (BSU04_25805, A0A226WYF7), BSU04_20760 (A0A226X0V6), BSU04_17245 (A0A226X2C7), sucD (PAMC26510_27565, A0A242MEJ9), PAMC26510_22225 (A0A242MLC2), PAMC26510_22090 (A0A242MMK5), PAMC26510_20910 (A0A242MN60), PAMC26510_20085 (A0A242MPG7), PAMC26510_17195 (A0A242N5B1)
